Organism: Lucilia cuprina. Proteins placed by automatic annotation (unreviewed entries).

Member: protein xylosyltransferase (EC 2.4.2.26). Genes: FF38_01064 (A0A0L0CEF8)
  L-seryl-[protein] + UDP-alpha-D-xylose = 3-O-(beta-D-xylosyl)-L-seryl-[protein] + UDP + H(+) [RHEA:50192]

Pathway: chondroitin sulfate biosynthesis (glycan metabolism) in Lucilia cuprina.
